Sphingolipid metabolism - Pullulanibacillus sp. KACC 23026
KEGG pathway puk00600
Organism: Pullulanibacillus sp. KACC 23026 (Prokaryotes > Bacteria > Bacilli > Pullulanibacillus)
Genes are placed on KEGG's reference pathway by orthology. The organism may not use every step.
Class: Metabolism > Lipid metabolism

## Reactions
- Digalactosylceramide => Galactosylceramide. Digalactosylceramide + H2O <=> Galactosylceramide + D-Galactose (R04019, EC 3.2.1.22). Catalysed by alpha-galactosidase: PU629_03745.
- Lactosylceramide => Glucosylceramide. Lactosylceramide + H2O <=> Glucosylceramide + D-Galactose (R03355, EC 3.2.1.23). Catalysed by beta-galactosidase: PU629_12950, PU629_16560, PU629_17290.
- alpha-D-Galactosyl-(1->4)-beta-D-galactosyl-(1->4)-beta-D-glucosyl-(1<->1)-ceramide => Lactosylceramide. alpha-D-Galactosyl-(1->4)-beta-D-galactosyl-(1->4)-beta-D-glucosyl-(1<->1)-ceramide + H2O <=> D-Galactose + Lactosylceramide (R03618, EC 3.2.1.22). Catalysed by alpha-galactosidase: PU629_03745.
